Glycogen biosynthesis in Streptosporangium subroseum

Class: Glycan biosynthesis. Proteins placed by automatic annotation (unreviewed entries).

Member: glucose-1-phosphate adenylyltransferase (EC 2.7.7.27). Genes: glgC (SAMN05216276_1007212, A0A239DLP0)
  alpha-D-glucose 1-phosphate + ATP + H(+) = ADP-alpha-D-glucose + diphosphate [RHEA:12120]
Member: maltokinase (EC 2.7.1.175). Genes: SAMN05216276_1016114 (A0A239HGX1)
  D-maltose + ATP = alpha-maltose 1-phosphate + ADP + H(+) [RHEA:31915]
Other members. Genes: glgB (SAMN05216276_1016133, A0A239HI61)
